A KEGG organism pathway
Organism: Chrysoperla carnea (Eukaryotes > Animals > Insects > other Insecta)
Derived from the reference map by orthology, which does not show that the pathway is active here.

Interactions and regulation (reference wiring, genes placed by orthology):
Eip63F-1 binds ninaC/123298947 [MYO3].
ninaC/123298947 [MYO3] binds 123292243 [ACTB_G1] group (123292243 [ACTB_G1], 123294873 [ACTB_G1], 123295327 [ACTB_G1], 123297559 [ACTB_G1], 123297690 [ACTB_G1]).
Arr2 binds ninaC/123298947 [MYO3].
Ggamma30A/123305795 [GNAQ] activates norpA/Plc21C.
norpA/Plc21C activates Diacylglycerol and D-myo-Inositol 1,4,5-trisphosphate.
Diacylglycerol activates Pkc53E.
D-myo-Inositol 1,4,5-trisphosphate activates Itpr.
CaMKII inhibits Arr2 by phosphorylation.
Calcium cation activates Pkc53E.
Calcium cation binds Eip63F-1.
Arr2 changes state to Arr2.

Genes:
Gprk1 (123294266): G protein-coupled receptor kinase 1 [K00910; EC 2.7.11.15]
Eip63F-1 (123294736): calcium-binding protein E63-1 isoform X1 [K02183]
Pkc53E (123299209): protein kinase C, brain isozyme isoform X1 [K02677; EC 2.7.11.13]
CaMKII (123298601): calcium/calmodulin-dependent protein kinase type II alpha chain isoform X1 [K04515; EC 2.7.11.17]
Ggamma30A (123295437): guanine nucleotide-binding protein G(I)/G(S)/G(O) subunit gamma-13 [K04547]
123305795: guanine nucleotide-binding protein G(q) subunit alpha [K04634]
Itpr (123302680): inositol 1,4,5-triphosphate receptor type 1 [K04958]
123292243: actin, clone 403-like [K05692]
123294873: actin-5C [K05692]
123295327: actin, cytoplasmic A3a-like [K05692]
123297559: actin, muscle-like [K05692]
123297690: actin, muscle [K05692]
norpA (123294279): 1-phosphatidylinositol 4,5-bisphosphate phosphodiesterase isoform X1 [K05858; EC 3.1.4.11]
Plc21C (123294881): 1-phosphatidylinositol 4,5-bisphosphate phosphodiesterase classes I and II isoform X1 [K05858; EC 3.1.4.11]
ninaC (123292492): neither inactivation nor afterpotential protein C [K08834; EC 2.7.11.1]
123298947: myosin-IIIa-like [K08834; EC 2.7.11.1]
trpl (123293974): transient-receptor-potential-like protein [K13803]
Arr2 (123303733): arrestin-2 [K13805]
123295052: diacylglycerol lipase-beta-like [K13806; EC 3.1.1.116]
123301207: diacylglycerol lipase-alpha-like [K13806; EC 3.1.1.116]
rdgC (123293001): serine/threonine-protein phosphatase rdgC [K13807; EC 3.1.3.16]

Name of this pathway: Phototransduction - fly - Chrysoperla carnea
KEGG pathway ccrn04745
Class: Organismal Systems > Sensory system

Phototransduction is the process that converts the signal of light (photons) into a change of membrane potential in photoreceptor cells. Drosophila visual signaling is initiated with the activation of rhodopsin by light. Rhodopsin is composed of a protein, opsin, covalently linked to a chromophore, 3-hydroxy-11-cis-retinal. Upon absorption of a light photon the chromophore is isomerized from the 11-cis to the all-trans configuration which induces a structural change that activates the opsin. This photoconversion activates heterotrimeric Gq protein via GTP-GDP exchange, releasing the G(alpha)q subunit. G(alpha)q activates PLC, generating InsP3 and DAG from PIP2. DAG may further release polyunsaturated fatty acids (PUFAs) via action of DAG lipase. This reaction leads to the opening of cation-selective channels (trp and trpl genes) and causes the depolarization of the photoreceptor cells. The transduction proteins rhodopsin, G(alpha)q, PLC, PKC, TRP, and TRPL are coordinated by a polymer of INAD scaffold proteins.
